# RNA processing > organelle machinery > pre-mRNA splicing > mitochondrial RNA splicing > group-II intron splicing > splicing factor (mPTH)

Organism: Chenopodium quinoa
Source: MapMan bin assignment (PLAZA 5.0)

Genes assigned to this bin (1):
- AUR62040911

Identifier: 16.11.4.2.1.9
Parent bin: RNA processing > organelle machinery > pre-mRNA splicing > mitochondrial RNA splicing > group-II intron splicing
